Reactions with no subsystem in Massilibacterium senegalense DSM 100455
Subsystem of AGORA2 Massilibacterium senegalense DSM 100455, a genome-scale metabolic model of Massilibacterium senegalense DSM 100455, version 2.01. It holds 1 reaction.

1. bio1
   0.0071953 10-Formyltetrahydrofolate + 0.0071953 2-Demethylmenaquinone 8 + 0.0071953 5-Methyltetrahydrofolate + 0.0071953 acyl carrier protein + 0.0030956 Peptidoglycan polymer (n subunits) + 0.0071953 Adenosylcobalamin + 0.26756 L-alanine + 0.0071953 S-Adenosyl-L-methionine + 0.1934 L-arginine + 0.14833 L-asparagine + 0.14833 L-aspartate + 41.2914 ATP + 0.0071953 Biotin + 0.0071953 calcium(2+) + 0.0071953 Chloride + 0.025117 cardiolipin (tetraoctadecanoyl, n-C18:0) + 0.0071953 CoA + 0.0071953 Co2+ + 0.025039 core oligosaccharide lipid A + 0.026124 CTP + 0.0071953 Cu2+ + 0.056954 L-cysteine + 0.017282 dATP + 0.0095952 dCTP + 0.0095952 dGTP + DNA replication + 0.017282 dTTP + 0.0071953 FAD + 0.0071953 Fe2+ + 0.0071953 Fe3+ + 0.0071953 FMN + 0.261 L-glutamine + 0.261 L-glutamate + 0.40933 Glycine + 0.0071953 Reduced glutathione + 0.042403 GTP + 41.257 H+ + 0.081948 L-histidine + 0.27043 L-isoleucine + 0.0071953 potassium + 0.34746 L-leucine + 0.3237 L-lysine + 0.1135 L-methionine + 0.0071953 magnesium + 0.0071953 Mn2+ + 0.0071953 Menaquinone 8 + 0.0071953 NAD+ + 0.0071953 NADP+ + 0.025117 phosphatidylethanolamine (dioctadecanoyl, n-C18:0) + 0.025117 Phosphatidylglycerol (dioctadecanoyl, n-C18:0) + 0.17619 L-phenylalanine + 0.0071953 Protoheme + 0.16103 L-proline + Protein biosynthesis + 0.0071953 Putrescine + 0.0071953 Pyridoxal 5-phosphate + 0.0071953 Ubiquinone-8 + 0.0071953 Riboflavin + RNA transcription + 0.21675 L-serine + 0.0071953 Siroheme + 0.0071953 sulfate + 0.0071953 Spermidine + 0.0071953 5,6,7,8-Tetrahydrofolate + 0.0071953 Thiamine diphosphate + 0.18684 L-threonine + 0.054496 L-tryptophan + 0.11104 L-tyrosine + 0.0071953 UDP-N-acetyl-alpha-D-glucosamine(2-) + 0.0030956 Undecaprenyl diphosphate + 0.028225 UTP + 0.30772 L-valine + 0.0071953 Zinc → 0.012382 Peptidoglycan polymer (n-1 subunits) + 41.257 ADP + 0.0071953 apoprotein + Produced biomass + 0.0071953 Cobinamide + 0.0071953 5,6-Dimethylbenzimidazole + 45.354 H2O + 41.2498 phosphate + 0.1849 Diphosphate  (cytoplasm)